Glycine biosynthesis in Arboricoccus pini

Class: Amino-acid biosynthesis. Proteins placed by automatic annotation (unreviewed entries).

Sub-pathway: glycine from L-serine
Step 1 of 1: glycine hydroxymethyltransferase (EC 2.1.2.1). Genes: glyA (SAMN07250955_102370, A0A212QQV9)
  (6R)-5,10-methylene-5,6,7,8-tetrahydrofolate + glycine + H2O = (6S)-5,6,7,8-tetrahydrofolate + L-serine [RHEA:15481]
